Organism: Homo sapiens
Evidence: text mining, prediction, high-throughput screens or automatic expansion of pathway diagrams; not curated as such by hand

Text-mined or predicted regulation:
Transcription factors without a cited paper, each regulates transcription of [this gene product]: CTBP2, CTCF, EP300, HDAC2, MAX, NANOG, RAD21, TCF12 [ENCODE-distal]; ETS1 [HOCOMOCO, PAZAR, DoRothEA confidence C]; GATA2, HNF4A, SOX2 [PAZAR, DoRothEA confidence D]; NR4A1 [ReMap, DoRothEA confidence D]; SPI1 [ARACNe-GTEx, PAZAR, DoRothEA confidence D]

Target: SIRPB1
Identifier: Q5TFQ8
Protein name: Signal-regulatory protein beta-1 isoform 3